A KEGG organism pathway
Organism: Limosilactobacillus oris (Prokaryotes > Bacteria > Bacilli > Limosilactobacillus)
Genes are placed on KEGG's reference pathway by orthology. The organism may not use every step.

Reaction sequence 1 (genes listed for only part of it)
1. Malonyl-[acyl-carrier protein] => Malonyl-[acp] methyl ester. Reaction R09543. No gene is listed for this step.
2. Malonyl-[acp] methyl ester => 3-Ketoglutaryl-[acp] methyl ester. Malonyl-[acp] methyl ester + Malonyl-[acyl-carrier protein] <=> 3-Ketoglutaryl-[acp] methyl ester + CO2 + Acyl-carrier protein (R10115, EC 2.3.1.179). Catalysed by 3-oxoacyl-[acyl-carrier-protein] synthase II: AYI71_07665.
3. 3-Ketoglutaryl-[acp] methyl ester => 3-Hydroxyglutaryl-[acp] methyl ester. 3-Ketoglutaryl-[acp] methyl ester + NADPH + H+ <=> 3-Hydroxyglutaryl-[acp] methyl ester + NADP+ (R10116, EC 1.1.1.100). Catalysed by 3-oxoacyl-[acyl-carrier protein] reductase: AYI71_07670.
4. 3-Hydroxyglutaryl-[acp] methyl ester => Enoylglutaryl-[acp] methyl ester. 3-Hydroxyglutaryl-[acp] methyl ester <=> Enoylglutaryl-[acp] methyl ester + H2O (R10117, EC 4.2.1.59). Catalysed by 3-hydroxyacyl-[acyl-carrier-protein] dehydratase: AYI71_07655, AYI71_07695.
5. Enoylglutaryl-[acp] methyl ester => Glutaryl-[acp] methyl ester. Enoylglutaryl-[acp] methyl ester + NADPH + H+ <=> Glutaryl-[acp] methyl ester + NADP+ (R10118, EC 1.3.1.10). Catalysed by enoyl-[acyl-carrier protein] reductase I: AYI71_07635.
6. Glutaryl-[acp] methyl ester => 3-Ketopimeloyl-[acp] methyl ester. Glutaryl-[acp] methyl ester + Malonyl-[acyl-carrier protein] <=> 3-Ketopimeloyl-[acp] methyl ester + CO2 + Acyl-carrier protein (R10119, EC 2.3.1.179). Catalysed by 3-oxoacyl-[acyl-carrier-protein] synthase II: AYI71_07665.
7. 3-Ketopimeloyl-[acp] methyl ester => 3-Hydroxypimeloyl-[acp] methyl ester. 3-Ketopimeloyl-[acp] methyl ester + NADPH + H+ <=> 3-Hydroxypimeloyl-[acp] methyl ester + NADP+ (R10120, EC 1.1.1.100). Catalysed by 3-oxoacyl-[acyl-carrier protein] reductase: AYI71_07670.
8. 3-Hydroxypimeloyl-[acp] methyl ester => Enoylpimeloyl-[acp] methyl ester. 3-Hydroxypimeloyl-[acp] methyl ester <=> Enoylpimeloyl-[acp] methyl ester + H2O (R10121, EC 4.2.1.59). Catalysed by 3-hydroxyacyl-[acyl-carrier-protein] dehydratase: AYI71_07655, AYI71_07695.
9. Enoylpimeloyl-[acp] methyl ester => Pimeloyl-[acyl-carrier protein] methyl ester. Enoylpimeloyl-[acp] methyl ester + NADPH + H+ <=> Pimeloyl-[acyl-carrier protein] methyl ester + NADP+ (R10122, EC 1.3.1.10). Catalysed by enoyl-[acyl-carrier protein] reductase I: AYI71_07635.
10. Pimeloyl-[acyl-carrier protein] methyl ester => Pimeloyl-[acyl-carrier protein]. Reaction R09725. No gene is listed for this step.

Further reactions
Biotin => Biotinyl-5'-AMP. ATP + Biotin <=> Diphosphate + Biotinyl-5'-AMP (R01074, EC 6.3.4.15). Catalysed by BirA family transcriptional regulator, biotin operon repressor / biotin---[acetyl-CoA-carboxylase] ligase: AYI71_02770, AYI71_07625.
Biotinyl-5'-AMP => Holo-[carboxylase]. Biotinyl-5'-AMP + Apo-[carboxylase] <=> AMP + Holo-[carboxylase] (R05145, EC 6.3.4.15). Catalysed by BirA family transcriptional regulator, biotin operon repressor / biotin---[acetyl-CoA-carboxylase] ligase: AYI71_02770, AYI71_07625.

This pathway is Biotin metabolism - Limosilactobacillus oris.
KEGG pathway lor00780
Class: Metabolism > Metabolism of cofactors and vitamins
